Organism: Aquilegia oxysepala
Source: MapMan bin assignment (PLAZA 5.0)

Genes assigned to this bin (1):
- Aqoxy3G03523

MapMan bin: Cell cycle organisation > organelle division > plastid division > FtsZ ring placement > assembly factor (MinE)
Identifier: 13.6.1.2.3
Parent bin: Cell cycle organisation > organelle division > plastid division > FtsZ ring placement
